Organism: Gemmiger formicilis. Proteins placed by automatic annotation (unreviewed entries).

Sub-pathway: L-threonine from L-aspartate
Step 1 of 5: aspartate kinase (EC 2.7.2.4). Genes: SAMN02745178_02558 (A0A1T4XZ73)
  L-aspartate + ATP = 4-phospho-L-aspartate + ADP [RHEA:23776]

Pathway: L-threonine biosynthesis (amino-acid biosynthesis) in Gemmiger formicilis.
